Organism: Streptococcus thermophilus CBC-S77
Source: Streptococcus_thermophilus_CBC_S77_PGDB PathoLogic 1.0 (computationally predicted pathway/genome database)

Steps:
1. preQ0 + 2 NADPH + 3 H+ => preQ1 + 2 NADP+ (EC 1.7.1.13)
   enzyme: NADPH-dependent 7-cyano-7-deazaguanine reductase, encoded by queF (NDNNOAAD_01524)
2. a guanine34 in tRNA + preQ1 => a 7-aminomethyl-7-deazaguanosine34 in tRNA + guanine (EC 2.4.2.29)
   no enzyme is linked to this step in the database
3. S-adenosyl-L-methionine + a 7-aminomethyl-7-deazaguanosine34 in tRNA => an epoxyqueuosine34 in tRNA + adenine + L-methionine + H+ (EC 2.4.99.17)
   enzyme: S-adenosylmethionine:tRNA ribosyltransferase-isomerase, encoded by queA (NDNNOAAD_01537)
4. an epoxyqueuosine34 in tRNA + a reduced two electron carrier => a queuosine34 in tRNA + an oxidized electron carrier + H2O (EC 1.17.99.6)
   enzyme: Epoxyqueuosine reductase, encoded by queG (NDNNOAAD_00275)

Genes (3): queF, queA, queG

Pathway name: queuosine biosynthesis I (de novo)

Identifier: PWY-6700
Pathway class: Queuosine Biosynthesis and Salvage
Linked pathways: preQ0 -> preQ0 biosynthesis
Evidence: computational
